Folate Metabolism in Nitrospira sp.
Subsystem of Nitrospira sp. isolate NOB03 (Dengtongchu/Genome-metabolic-model), a genome-scale metabolic model of Nitrospira sp.. It holds 13 reactions and 13 genes.
The model file names no subsystems; reactions are grouped by the subsystem or pathway that their identifiers have in BiGG, VMH, KEGG or MetaCyc, so a group may be only a fragment of its pathway.

reaction | equation | compartment | EC | gene rule | PMID
Alkaline phosphatase  Dihydroneopterin | 2-Amino-4-hydroxy-6-(erythro-1,2,3-trihydroxypropyl)dihydropteridine triphosphate + 3 H2O -> Dihydroneopterin + 2 H+ + 3 Phosphate | cytosol | 3.1.3.1 | MEX5217001_1 | -
Formimidoyltransferase cyclodeaminase reversible | 5-Formiminotetrahydrofolate + 2 H+ -> 5,10-Methenyltetrahydrofolate + Ammonium | cytosol | 4.3.1.4 | - | -
Methenyltetrahydrofolate cyclohydrolase | H2O + 5,10-Methenyltetrahydrofolate <-> 10-Formyltetrahydrofolate + H+ | cytosol | 1.5.1.15, 3.5.4.9 | MEX5217278_1 or MEX5219048_1 | -
Methylenetetrahydrofolate dehydrogenase (NADP) | 5,10-Methylenetetrahydrofolate + NADP+ <-> 5,10-Methenyltetrahydrofolate + NADPH | cytosol | 1.5.1.5 | MEX5217278_1 or MEX5219048_1 | -
Tetrahydrofolate aminomethyltransferase | H2O + 5,10-Methenyltetrahydrofolate -> 5-Formyltetrahydrofolate + H+ | cytosol | 2.1.2.10 | MEX5218345_1 | -
Aminomethyltransferase | 5-Formyltetrahydrofolate + H+ -> H2O + 5,10-Methenyltetrahydrofolate | cytosol | 2.1.2.10 | MEX5218233_1 | -
5 formethyltetrahydrofolate cyclo ligase | 5-Formyltetrahydrofolate + ATP -> ADP + 5,10-Methenyltetrahydrofolate + Phosphate | cytosol | 6.3.3.2 | MEX5218454_1 | -
5-Formyltetrahydrofolate | 5-Formyltetrahydrofolate + L-Glutamate -> N-Formyl-L-glutamate + 5,6,7,8-Tetrahydrofolate | cytosol | 2.1.2.5 | MEX5217756_1 | -
Formate-tetrahydrofolate ligase | ATP + Formate + 5,6,7,8-Tetrahydrofolate -> 10-Formyltetrahydrofolate + ADP + Phosphate | cytosol | 6.3.4.3 | MEX5217278_1 | -
Glycine Cleavage System | Glycine + NAD+ + 5,6,7,8-Tetrahydrofolate -> CO2 + 5,10-Methylenetetrahydrofolate + NADH + Ammonium | cytosol | 1.4.4.2, 1.8.1.4, 2.1.2.10 | MEX5218224_1 or MEX5218581_1 or (MEX5216915_1 and MEX5218233_1) or (MEX5218224_1 and MEX5218581_1) | -
5,10-methylenetetrahydrofolate reductase (NADH) | 2 H+ + 5,10-Methylenetetrahydrofolate + NADH -> 5-Methyltetrahydrofolate + NAD+ | cytosol | 1.5.1.20 | MEX5219047_1 | -
5 10 methylenetetrahydrofolatereductase  NADPH | 2 H+ + 5,10-Methylenetetrahydrofolate + NADPH -> 5-Methyltetrahydrofolate + NADP+ | cytosol | 1.5.1.20 | MEX5219047_1 | -
Glycolaldehyde dehydrogenase | Glycolaldehyde + H2O + NAD+ -> Glycolate + 2 H+ + NADH | cytosol | 1.2.1.21 | MEX5217850_1 or MEX5219566_1 | -

Genes: MEX5217001_1, MEX5218233_1, MEX5218454_1, MEX5217278_1, MEX5217850_1, MEX5219566_1, MEX5217756_1, MEX5218224_1, MEX5218581_1, MEX5216915_1, MEX5219048_1, MEX5219047_1, MEX5218345_1